Organism: Aspergillus parasiticus. Proteins placed by automatic annotation (unreviewed entries).

Other members. Genes: BDV34DRAFT_207024 (A0A5N6D256), BDV34DRAFT_227563 (A0A5N6DDS2)

Pathway: L-lysine degradation via saccharopine pathway (amino-acid degradation) in Aspergillus parasiticus.
